# Predicted complex CGREF1-GMDS-PAGE4-SEC22A and others
Organism: Homo sapiens
Complex Portal accession: CPX-10641

Components:
GMDS (GDP-mannose 4,6 dehydratase, UniProt O60547)
PAGE4 (P antigen family member 4, UniProt O60829)
TNKS (Poly [ADP-ribose] polymerase tankyrase-1, UniProt O95271)
SEC22A (Vesicle-trafficking protein SEC22a, UniProt Q96IW7)
CGREF1 (Cell growth regulator with EF hand domain protein 1, UniProt Q99674)
TNKS2 (Poly [ADP-ribose] polymerase tankyrase-2, UniProt Q9H2K2)

hu.MAP: huMAP3_11038.1
Evidence: machine learning method evidence used in automatic assertion (ECO:0008004)